# Quorum sensing - Syntrophus aciditrophicus
KEGG pathway sat02024
Organism: Syntrophus aciditrophicus (Prokaryotes > Bacteria > Thermodesulfobacteriota > Syntrophus)
The steps and any description are KEGG's general ones. This genome's genes are matched to them by orthology.
Class: Cellular Processes > Cellular community - prokaryotes

[Genes]
- SYN_01947: anthranilate synthase component I [K01657; EC 4.1.3.27]
- SYN_01946: anthranilate synthase component II [K01658; EC 4.1.3.27]
- SYN_02256: phospho-2-dehydro-3-deoxyheptonate aldolase [K01626; EC 2.5.1.54]
- SYN_00664: glutamate decarboxylase [K01580; EC 4.1.1.15]
- SYN_00789: ABC-type branched-chain amino acid transport systems, periplasmic component [K01999]
- SYN_00788: branched-chain amino acid transport system permease protein [K01997]
- SYN_00787: branched-chain amino acid transport system permease protein [K01998]
- SYN_00786: branched-chain amino acid transport ATP-binding protein [K01995]
- SYN_00785: branched-chain amino acid transport ATP-binding protein [K01996]
- SYN_02640: long-chain-fatty-acid--CoA ligase [K01897; EC 6.2.1.3]
- SYN_02643: long-chain-fatty-acid--CoA ligase [K01897; EC 6.2.1.3]
- SYN_03128: long-chain-fatty-acid--CoA ligase [K01897; EC 6.2.1.3]
- SYN_00574: cAMP-dependent transcriptional regulator [K10914]
- SYN_00705: cAMP-dependent transcriptional regulator [K10914]
- SYN_00578: diaminohydroxyphosphoribosylaminopyrimidine deaminase / 5-amino-6-(5-phosphoribosylamino)uracil reductase [K11752; EC 3.5.4.26, 1.1.1.193]
- SYN_02073: type I secretion outer membrane protein [K18139]
- SYN_02946: type I secretion outer membrane protein [K18139]
- SYN_00608: oligopeptide-binding protein [K02035]
- SYN_01341: oligopeptide transport system permease protein [K02033]
- SYN_01342: oligopeptide transport system permease protein [K02034]
- SYN_02171: oligopeptide transport ATP-binding protein [K02031]
- SYN_02172: oligopeptide transport ATP-binding protein [K02032]
- SYN_01014: 60 kDa inner membrane protein [K03217]
- SYN_00071: protein translocase subunit [K03073]
- SYN_03791: protein translocase subunit [K03075]
- SYN_01595: protein translocase subunit [K03076]
- SYN_01523: protein translocase subunit [K03210]
- SYN_01036: protein translocase subunit [K03070; EC 7.4.2.8]
- SYN_00465: cell division protein ftsY [K03110]
- SYN_00014: protein translocase subunit [K03071]
- SYN_00996: signal recognition particle GTPase [K03106; EC 3.6.5.4]
